FAD biosynthesis in Nocardia huaxiensis

Class: Cofactor biosynthesis. Proteins placed by automatic annotation (unreviewed entries).

Sub-pathway: FAD from FMN
Step 1 of 1: FAD synthase (EC 2.7.7.2); riboflavin kinase (EC 2.7.1.26). Genes: H0264_31420 (A0A7D6V7X3)
  FMN + ATP + H(+) = FAD + diphosphate [RHEA:17237]
  riboflavin + ATP = FMN + ADP + H(+) [RHEA:14357]
